DIBOA-glucoside biosynthesis

Organism: Hordeum vulgare subsp. vulgare
Source: BarleyCyc enzyme list, placed on PMN pathways by enzyme name (computationally predicted pathway/genome database)

Identifier: PWY-6949
Synonyms: DIBOA biosynthesis; DIBOA-Glc biosynthesis
Pathway class: Phytoalexin Biosynthesis
Linked pathways: DIMBOA-glucoside biosynthesis
Expected taxonomic range: Magnoliopsida
Expected taxonomic range: Magnoliopsida
References: PMID 11556781, 10385992, 12620350, 9235894, 18192444, 19577780, 10804466, 12239364

Summary (from the reference record of this pathway):
General Background Benzoxazinoids were identified in the early 1960s as secondary metabolites of the grasses (including the major agricultural crops maize (Zea mays), wheat (Triticum aestivum), and rye (Secale cereale)) that function as natural pesticides and exhibit allelopathic properties [PMID 10804466]. Benzoxazinoids are synthesized in two subfamilies of the Poaceae and sporadically in single species of the dicots [PMID 19577780]. They play an important role in defense against pests such as insects, pathogenic fungi and bacteria. The most common benzoxazinoids are DIBOA and DIMBOA. Since the aglycone benzoxazinoids are autotoxic, they are stored in glucosylated forms that have reduced chemical reactivity [PMID 10804466]. The glucosides are stored in the vacuoles [PMID 12239364]. This allows the plants to store the toxic compounds in anticipation of pathogen attacks, prompting the suggestion to name these compounds "phytoanticipins". About This Pathway The synthesis of benzoxazinoids starts with the cleavage of indole-3-glycerol phosphate (an intermediate in tryptophan biosynthesis) to form indole. Indole is a volatile compound and can be used, in conjunction with several terpenoids, to form cocktails of volatile products that are used in parasitic defense [PMID 11556781]. However, indole can be directed to the pathway described here, where is it converted into benzoxazinoids by a series of cytochrome P450-dependent monooxygenases. In successive reactions catalyzed by Bx2, Bx3, Bx4 and Bx5 four oxygen atoms are introduced into the indole moiety, producing DIBOA, whichis glucosylated by the enzymes Bx8 and Bx9, forming DIBOA-β-D-glucoside. DIBOA is the main benzoxazinoid in barley. Some plants, like maize, continue by modifying DIBOA-β-D-glucoside into DIMBOA-β-D-glucoside. This is described in pathway DIMBOA-glucoside biosynthesis.

Reaction steps:
1. (1S,2R)-1-C-(indol-3-yl)glycerol 3-phosphate => indole + D-glyceraldehyde 3-phosphate (EC 4.1.2.8; RXN0-2381)
   enzyme: indoleglycerol phosphate aldolase, encoded by HORVU.MOREX.r3.5HG0519490, HORVU.MOREX.r3.5HG0519500, HORVU.MOREX.r3.5HG0519530, HORVU.MOREX.r3.1HG0093550, HORVU.MOREX.r3.3HG0221800
2. indole + dioxygen + a reduced [NADPH-hemoprotein reductase] => indolin-2-one + an oxidized [NADPH-hemoprotein reductase] + H2O (EC 1.14.14.153; RXN-6681)
   no enzyme is linked to this step in the database
3. indolin-2-one + dioxygen + a reduced [NADPH-hemoprotein reductase] => 3-hydroxyindolin-2-one + an oxidized [NADPH-hemoprotein reductase] + H2O (EC 1.14.14.157; RXN-6682)
   no enzyme is linked to this step in the database
4. 3-hydroxyindolin-2-one + dioxygen + a reduced [NADPH-hemoprotein reductase] => HBOA + an oxidized [NADPH-hemoprotein reductase] + H2O (EC 1.14.14.109; RXN-6683)
   no enzyme is linked to this step in the database
5. HBOA + dioxygen + a reduced [NADPH-hemoprotein reductase] => DIBOA + an oxidized [NADPH-hemoprotein reductase] + H2O + H+ (EC 1.14.14.110; RXN-6684)
   no enzyme is linked to this step in the database
6. UDP-α-D-glucose + DIBOA => DIBOA-β-D-glucoside + UDP (EC 2.4.1.202; RXN-7021)
   enzyme: DIBOA 2-D-glucosyltransferase, encoded by HORVU.MOREX.r3.7HG0739970, HORVU.MOREX.r3.7HG0739990, HORVU.MOREX.r3.7HG0740000, HORVU.MOREX.r3.5HG0527570, HORVU.MOREX.r3.3HG0315260, HORVU.MOREX.r3.3HG0324480, HORVU.MOREX.r3.1HG0033780, HORVU.MOREX.r3.2HG0165310, HORVU.MOREX.r3.5HG0431360, HORVU.MOREX.r3.4HG0341100, HORVU.MOREX.r3.6HG0616990, HORVU.MOREX.r3.2HG0113960

Genes (17): HORVU.MOREX.r3.5HG0519490, HORVU.MOREX.r3.5HG0519500, HORVU.MOREX.r3.5HG0519530, HORVU.MOREX.r3.1HG0093550, HORVU.MOREX.r3.3HG0221800, HORVU.MOREX.r3.7HG0739970, HORVU.MOREX.r3.7HG0739990, HORVU.MOREX.r3.7HG0740000, HORVU.MOREX.r3.5HG0527570, HORVU.MOREX.r3.3HG0315260, HORVU.MOREX.r3.3HG0324480, HORVU.MOREX.r3.1HG0033780, HORVU.MOREX.r3.2HG0165310, HORVU.MOREX.r3.5HG0431360, HORVU.MOREX.r3.4HG0341100, HORVU.MOREX.r3.6HG0616990, HORVU.MOREX.r3.2HG0113960
